Pathway: Pentose phosphate pathway - Flexistipes sinusarabici
KEGG pathway fsi00030
Organism: Flexistipes sinusarabici (Prokaryotes > Bacteria > Deferribacterota > Flexistipes)
Genes are placed on KEGG's reference pathway by orthology. The organism may not use every step.
Class: Metabolism > Carbohydrate metabolism

The pentose phosphate pathway is a process of glucose turnover that produces NADPH as reducing equivalents and pentoses as essential parts of nucleotides. There are two different phases in the pathway. One is irreversible oxidative phase in which glucose-6P is converted to ribulose-5P by oxidative decarboxylation, and NADPH is generated. The other is reversible non-oxidative phase in which phosphorylated sugars are interconverted to generate xylulose-5P, ribulose-5P, and ribose-5P. Phosphoribosyl pyrophosphate (PRPP) formed from ribose-5P is an activated compound used in the biosynthesis of histidine and purine/pyrimidine nucleotides. This pathway map also shows the Entner-Doudoroff pathway where 6-P-gluconate is dehydrated and then cleaved into pyruvate and glyceraldehyde-3P.

## Pentose phosphate pathway, non-oxidative phase, fructose-6P => ribose-5P (module M00007, complete in this genome)
(1) D-Fructose 6-phosphate + D-Glyceraldehyde 3-phosphate <=> D-Erythrose 4-phosphate + D-Xylulose 5-phosphate (R01067, EC 2.2.1.1). Catalysed by transketolase: Flexsi_1287.
(2) D-Erythrose 4-phosphate + D-Fructose 6-phosphate <=> Sedoheptulose 7-phosphate + D-Glyceraldehyde 3-phosphate. Sedoheptulose 7-phosphate + D-Glyceraldehyde 3-phosphate <=> D-Erythrose 4-phosphate + D-Fructose 6-phosphate (R08575, EC 2.2.1.2). Catalysed by transaldolase: Flexsi_2119.
(3) Sedoheptulose 7-phosphate + D-Glyceraldehyde 3-phosphate <=> D-Ribose 5-phosphate + D-Xylulose 5-phosphate (R01641, EC 2.2.1.1). Catalysed by transketolase: Flexsi_1287.
(4) D-Xylulose 5-phosphate <=> D-Ribulose 5-phosphate. D-Ribulose 5-phosphate <=> D-Xylulose 5-phosphate (R01529, EC 5.1.3.1). Catalysed by ribulose-phosphate 3-epimerase: Flexsi_2293.
(5) D-Ribulose 5-phosphate <=> D-Ribose 5-phosphate. D-Ribose 5-phosphate <=> D-Ribulose 5-phosphate (R01056, EC 5.3.1.6). Catalysed by ribose 5-phosphate isomerase B: Flexsi_1438.

## Pentose phosphate pathway (Pentose phosphate cycle) (module M00004, partly present)
(1) beta-D-Glucose 6-phosphate => D-Glucono-1,5-lactone 6-phosphate. Reaction R02736 or R10907. No gene is listed for this step.
(2) D-Glucono-1,5-lactone 6-phosphate => 6-Phospho-D-gluconate. Reaction R02035. No gene is listed for this step.
(3) 6-Phospho-D-gluconate => D-Ribulose 5-phosphate. Reaction R01528 or R10221. No gene is listed for this step.
(4) D-Ribulose 5-phosphate <=> D-Xylulose 5-phosphate. Reaction R01529 (Flexsi_2293), as in step 4 of module M00007.
(5) From the product of step 3: D-Ribulose 5-phosphate <=> D-Ribose 5-phosphate. Reaction R01056 (Flexsi_1438), as in step 5 of module M00007.
(6) D-Ribose 5-phosphate + D-Xylulose 5-phosphate <=> Sedoheptulose 7-phosphate + D-Glyceraldehyde 3-phosphate. Reaction R01641 (Flexsi_1287), as in step 3 of module M00007.
(7) Sedoheptulose 7-phosphate + D-Glyceraldehyde 3-phosphate <=> D-Erythrose 4-phosphate + D-Fructose 6-phosphate. Reaction R08575 (Flexsi_2119), as in step 2 of module M00007.
(8) D-Erythrose 4-phosphate + D-Xylulose 5-phosphate <=> D-Fructose 6-phosphate + D-Glyceraldehyde 3-phosphate. Reaction R01067 (Flexsi_1287), as in step 1 of module M00007.
(9) D-Fructose 6-phosphate <=> alpha-D-Glucose 6-phosphate. alpha-D-Glucose 6-phosphate <=> D-Fructose 6-phosphate (R13199, EC 5.3.1.9). Catalysed by glucose-6-phosphate isomerase: Flexsi_0966.
(10) alpha-D-Glucose 6-phosphate <=> beta-D-Glucose 6-phosphate (R02739, EC 5.3.1.9). Catalysed by glucose-6-phosphate isomerase: Flexsi_0966.

## Formaldehyde assimilation, ribulose monophosphate pathway (module M00345, partly present)
(1) D-Ribulose 5-phosphate + Formaldehyde <=> D-arabino-Hex-3-ulose 6-phosphate. Reaction R05338. No gene is listed for this step.
(2) D-arabino-Hex-3-ulose 6-phosphate <=> D-Fructose 6-phosphate. Reaction R05339. No gene is listed for this step.
(3) D-Fructose 6-phosphate => D-Fructose 1,6-bisphosphate. ATP + D-Fructose 6-phosphate <=> ADP + D-Fructose 1,6-bisphosphate (R00756, EC 2.7.1.11). Catalysed by 6-phosphofructokinase 1: Flexsi_1085.
(4) D-Fructose 1,6-bisphosphate <=> D-Glyceraldehyde 3-phosphate. D-Fructose 1,6-bisphosphate <=> Glycerone phosphate + D-Glyceraldehyde 3-phosphate (R01068, EC 4.1.2.13). Catalysed by fructose-bisphosphate aldolase, class II: Flexsi_2096.

## Further reactions
* D-Ribose 5-phosphate <=> 5-Phospho-alpha-D-ribose 1-diphosphate. ATP + D-Ribose 5-phosphate <=> AMP + 5-Phospho-alpha-D-ribose 1-diphosphate (R01049, EC 2.7.6.1). Catalysed by ribose-phosphate pyrophosphokinase: Flexsi_1816.
* D-Glyceraldehyde => D-Glycerate. D-Glyceraldehyde + H2O + Oxidized ferredoxin <=> D-Glycerate + H+ + Reduced ferredoxin (R08571, EC 1.2.7.5). Catalysed by aldehyde:ferredoxin oxidoreductase: Flexsi_1401.
* D-Fructose 1,6-bisphosphate => D-Fructose 6-phosphate. D-Fructose 1,6-bisphosphate + H2O <=> D-Fructose 6-phosphate + Orthophosphate (R00762, EC 3.1.3.11). Catalysed by fructose-1,6-bisphosphatase I: Flexsi_1487.
* alpha-D-Glucose 6-phosphate <=> beta-D-Fructose 6-phosphate (R02740, EC 5.3.1.9). Catalysed by glucose-6-phosphate isomerase: Flexsi_0966.
* D-Glycerate => 2-Phospho-D-glycerate. D-Glycerate + ATP <=> 2-Phospho-D-glycerate + ADP (R08572, EC 2.7.1.165). Catalysed by glycerate 2-kinase: Flexsi_0546.
* alpha-D-Ribose 1-phosphate <=> D-Ribose 5-phosphate (R01057, EC 5.4.2.2). Catalysed by phosphomannomutase / phosphoglucomutase: Flexsi_1551.

## Compounds on the reference map, across all species
Pyruvate; D-Glucose; D-Fructose 6-phosphate; D-Ribose 5-phosphate; D-Glyceraldehyde 3-phosphate; 5-Phospho-alpha-D-ribose 1-diphosphate; D-Ribose; 3-Phospho-D-glycerate; D-Glucono-1,5-lactone; D-Ribulose 5-phosphate; 2-Dehydro-3-deoxy-D-gluconate; beta-D-Glucose; D-Xylulose 5-phosphate; D-Gluconic acid; D-Glycerate; D-Erythrose 4-phosphate; 6-Phospho-D-gluconate; D-Fructose 1,6-bisphosphate; D-Glyceraldehyde; alpha-D-Ribose 1-phosphate; 2-Phospho-D-glycerate; alpha-D-Glucose 6-phosphate; 2-Deoxy-D-ribose 1-phosphate; 2-Deoxy-D-ribose 5-phosphate; D-Ribose 1,5-bisphosphate; beta-D-Glucose 6-phosphate; D-Ribulose 1,5-bisphosphate; 6-Phospho-2-dehydro-D-gluconate; D-Glucono-1,5-lactone 6-phosphate; Deoxyribose; Sedoheptulose; 2-Amino-2-deoxy-D-gluconate; 2-Dehydro-3-deoxy-6-phospho-D-gluconate; Sedoheptulose 7-phosphate; D-arabino-Hex-3-ulose 6-phosphate; 2-Keto-D-gluconic acid; D-Glucosaminate-6-phosphate

## Modules complete in this genome
* PRPP biosynthesis, ribose-5P => PRPP (M00005)
* Pentose phosphate pathway, non-oxidative phase, fructose-6P => ribose-5P (M00007)

## Related pathways
* Glycolysis / Gluconeogenesis; Pentose and glucuronate interconversions; Galactose metabolism; Purine metabolism; Pyrimidine metabolism; Histidine metabolism; Glyoxylate and dicarboxylate metabolism; Vitamin B6 metabolism
